Pathway: Vitamin B6 metabolism - Notechis scutatus (mainland tiger snake)
KEGG pathway nss00750
Organism: Notechis scutatus (mainland tiger snake) (Eukaryotes > Animals > Reptiles > Squamata)
Derived from the reference map by orthology, which does not show that the pathway is active here.
Class: Metabolism > Metabolism of cofactors and vitamins

Reactions:
* 2-Oxo-3-hydroxy-4-phosphobutanoate <=> O-Phospho-4-hydroxy-L-threonine. O-Phospho-4-hydroxy-L-threonine + 2-Oxoglutarate <=> 2-Oxo-3-hydroxy-4-phosphobutanoate + L-Glutamate (R05085, EC 2.6.1.52). Catalysed by phosphoserine aminotransferase: PSAT1 (113416862).
* Pyridoxine phosphate => Pyridoxal phosphate. Pyridoxine phosphate + Oxygen <=> Hydrogen peroxide + Pyridoxal phosphate (R00278, EC 1.4.3.5). Catalysed by pyridoxamine 5'-phosphate oxidase: PNPO (113413488).
* Pyridoxal => Pyridoxal phosphate. ATP + Pyridoxal <=> ADP + Pyridoxal phosphate (R00174, EC 2.7.1.35). Catalysed by pyridoxine kinase: PDXK (113416258).
* Pyridoxal phosphate => Pyridoxal. Pyridoxal phosphate + H2O <=> Pyridoxal + Orthophosphate (R00173, EC 3.1.3.74). Catalysed by pyridoxal phosphate phosphatase PHOSPHO2: PHOSPHO2 (113423591).
* Pyridoxal => 4-Pyridoxate. Pyridoxal + Oxygen + H2O <=> 4-Pyridoxate + Hydrogen peroxide (R01709, EC 1.2.3.1). Catalysed by aldehyde oxidase: AOX1 (113412368).
* Pyridoxine <=> Pyridoxal. Pyridoxine + Oxygen <=> Pyridoxal + Hydrogen peroxide (R01711, EC 1.4.3.5). Catalysed by pyridoxamine 5'-phosphate oxidase: PNPO.
* Pyridoxine => Pyridoxine phosphate. ATP + Pyridoxine <=> ADP + Pyridoxine phosphate (R01909, EC 2.7.1.35). Catalysed by pyridoxine kinase: PDXK.
* Pyridoxine phosphate => Pyridoxine. Pyridoxine + Orthophosphate <=> Pyridoxine phosphate + H2O (R01911, EC 3.1.3.74). Catalysed by pyridoxal phosphate phosphatase PHOSPHO2: PHOSPHO2.
* Pyridoxamine phosphate => Pyridoxal phosphate. Pyridoxamine phosphate + H2O + Oxygen <=> Pyridoxal phosphate + Ammonia + Hydrogen peroxide (R00277, EC 1.4.3.5). Catalysed by pyridoxamine 5'-phosphate oxidase: PNPO.
* Pyridoxamine <=> Pyridoxal. Pyridoxamine + H2O + Oxygen <=> Pyridoxal + Ammonia + Hydrogen peroxide (R01710, EC 1.4.3.5). Catalysed by pyridoxamine 5'-phosphate oxidase: PNPO.
* Pyridoxamine => Pyridoxamine phosphate. ATP + Pyridoxamine <=> ADP + Pyridoxamine phosphate (R02493, EC 2.7.1.35). Catalysed by pyridoxine kinase: PDXK.
* Pyridoxamine phosphate => Pyridoxamine. Pyridoxamine + Orthophosphate <=> Pyridoxamine phosphate + H2O (R02494, EC 3.1.3.74). Catalysed by pyridoxal phosphate phosphatase PHOSPHO2: PHOSPHO2.
